Regulon: Thhalv10006080m.g targets
Species: Eutrema salsugineum
Database: PlantRegMap
Method: promoter scan with the factor's binding motif, no further support

Genes with the motif in their promoter (102):
Thhalv10020309m.g, Thhalv10011096m.g, Thhalv10025054m.g, Thhalv10023021m.g, Thhalv10001491m.g, Thhalv10008661m.g, Thhalv10018575m.g, Thhalv10005877m.g, Thhalv10012709m.g, Thhalv10010932m.g, Thhalv10006214m.g, Thhalv10013417m.g, Thhalv10025766m.g, Thhalv10027074m.g, Thhalv10025133m.g, Thhalv10016145m.g, Thhalv10023858m.g, Thhalv10014079m.g, Thhalv10014609m.g, Thhalv10011257m.g, Thhalv10009320m.g, Thhalv10022518m.g, Thhalv10009492m.g, Thhalv10006421m.g, Thhalv10011789m.g,
Thhalv10027364m.g, Thhalv10028861m.g, Thhalv10018755m.g, Thhalv10000972m.g, Thhalv10020006m.g, Thhalv10015784m.g, Thhalv10029448m.g, Thhalv10024914m.g, Thhalv10010975m.g, Thhalv10009081m.g, Thhalv10025387m.g, Thhalv10003370m.g, Thhalv10000555m.g, Thhalv10003095m.g, Thhalv10029369m.g, Thhalv10022292m.g, Thhalv10012868m.g, Thhalv10021526m.g, Thhalv10029181m.g, Thhalv10000114m.g, Thhalv10018628m.g, Thhalv10006428m.g, Thhalv10018976m.g, Thhalv10016302m.g, Thhalv10015990m.g,
Thhalv10007303m.g, Thhalv10026340m.g, Thhalv10018462m.g, Thhalv10018738m.g, Thhalv10013472m.g, Thhalv10007804m.g, Thhalv10023854m.g, Thhalv10018876m.g, Thhalv10018476m.g, Thhalv10013296m.g, Thhalv10004056m.g, Thhalv10024935m.g, Thhalv10024710m.g, Thhalv10017613m.g, Thhalv10023421m.g, Thhalv10019381m.g, Thhalv10001819m.g, Thhalv10001410m.g, Thhalv10024374m.g, Thhalv10023292m.g, Thhalv10006061m.g, Thhalv10010184m.g, Thhalv10014177m.g, Thhalv10022030m.g, Thhalv10029497m.g,
Thhalv10012029m.g, Thhalv10026404m.g, Thhalv10018256m.g, Thhalv10009608m.g, Thhalv10017630m.g, Thhalv10020579m.g, Thhalv10029084m.g, Thhalv10014127m.g, Thhalv10017718m.g, Thhalv10000502m.g, Thhalv10019591m.g, Thhalv10008691m.g, Thhalv10014979m.g, Thhalv10029005m.g, Thhalv10001870m.g, Thhalv10023356m.g, Thhalv10000306m.g, Thhalv10001803m.g, Thhalv10019364m.g, Thhalv10015902m.g, Thhalv10010036m.g, Thhalv10022646m.g, Thhalv10008229m.g, Thhalv10023733m.g, Thhalv10029511m.g,
Thhalv10005350m.g, Thhalv10000636m.g
